Organism: Populus trichocarpa
Source: MapMan bin assignment (PLAZA 5.0)

Genes assigned to this bin (2):
- LOC7458131 (glycerol-3-phosphate acyltransferase 5)
- LOC7487969 (glycerol-3-phosphate acyltransferase 5)

MapMan bin: Cell wall organisation > cutin and suberin > cuticular lipid formation > monoacylglyceryl ester monomer biosynthesis > suberin sn-glycerol-3-phosphate acyltransferase
Identifier: 21.9.1.5.2
Parent bin: Cell wall organisation > cutin and suberin > cuticular lipid formation > monoacylglyceryl ester monomer biosynthesis
